Organism: Ideonella livida. Proteins placed by automatic annotation (unreviewed entries).

Member: phosphogluconate dehydratase (EC 4.2.1.12). Genes: edd (G3A44_14610, A0A7C9TKE3)
  6-phospho-D-gluconate = 2-dehydro-3-deoxy-6-phospho-D-gluconate + H2O [RHEA:17277]

Pathway: Entner-Doudoroff pathway (carbohydrate metabolism) in Ideonella livida.
